A KEGG organism pathway
Organism: Lactococcus sp. NH2-7C (Prokaryotes > Bacteria > Bacilli > Lactococcus)
The steps and any description are KEGG's general ones. This genome's genes are matched to them by orthology.
Only part of this genome's gene assignments is listed here.

[Reactions]
- D-Alanine + (DAG)1 (Glc)2 (GlcNAc)1 (Gro)2 (*)1 (P)2 => (Ala)1 (DAG)1 (Glc)2 (GlcNAc)1 (Gro)2 (*)1 (P)2. ATP + D-Alanine + G13185 <=> AMP + Diphosphate + G13186 (R12812, EC 6.1.1.13). Catalysed by D-alanine--poly(phosphoribitol) ligase subunit 1: dltA (QJV49_01085); D-alanine transfer protein: dltD (QJV49_01070); D-alanine--poly(phosphoribitol) ligase subunit 2: dltC (QJV49_01075).
- D-Alanine + (DAG)1 (Gal)2 (Glc)1 (Gro)2 (*)1 (P)2 => (Ala)1 (DAG)1 (Gal)2 (Glc)1 (Gro)2 (*)1 (P)2. ATP + D-Alanine + G13192 <=> AMP + Diphosphate + G13193 (R12904, EC 6.1.1.13). Catalysed by D-alanine--poly(phosphoribitol) ligase subunit 1: dltA; D-alanine transfer protein: dltD; D-alanine--poly(phosphoribitol) ligase subunit 2: dltC.
- UDP-N-acetyl-D-glucosamine + di-trans,poly-cis-Undecaprenyl phosphate => N-Acetyl-alpha-D-glucosaminyl-diphospho-ditrans,octacis-undecaprenol. UDP-N-acetyl-D-glucosamine + di-trans,poly-cis-Undecaprenyl phosphate <=> N-Acetyl-alpha-D-glucosaminyl-diphospho-ditrans,octacis-undecaprenol + UMP (R12859, EC 2.7.8.33). Catalysed by UDP-GlcNAc:undecaprenyl-phosphate/decaprenyl-phosphate GlcNAc-1-phosphate transferase: QJV49_04090.
- PolyGroP-WTA + UDP-D-glucose => alpha-Glycosylated WTA. n UDP-D-glucose + PolyGroP-WTA <=> n UDP + alpha-Glycosylated WTA (R12862, EC 2.4.1.52). Catalysed by poly(glycerol-phosphate) alpha-glucosyltransferase: asp1 (QJV49_02185), asp1 (QJV49_02190).
- D-Alanine + alpha-Glycosylated WTA => (Ala)1 (Glc)1 (GlcNAc)1 (Gro)2 (ManNAc)1 (*)1 (P)2 (PP-Und)1. ATP + D-Alanine + alpha-Glycosylated WTA <=> AMP + Diphosphate + G13180 (R12863, EC 6.1.1.13). Catalysed by D-alanine--poly(phosphoribitol) ligase subunit 1: dltA; D-alanine transfer protein: dltD; D-alanine--poly(phosphoribitol) ligase subunit 2: dltC.
- D-Alanine + beta-Glycosylated WTA => (Ala)1 (Glc)1 (GlcNAc)1 (Gro)1 (ManNAc)1 (Rib-ol)2 (*)1 (P)3 (PP-Und)1. ATP + D-Alanine + beta-Glycosylated WTA <=> AMP + Diphosphate + G13171 (R12867, EC 6.1.1.13). Catalysed by D-alanine--poly(phosphoribitol) ligase subunit 1: dltA; D-alanine transfer protein: dltD; D-alanine--poly(phosphoribitol) ligase subunit 2: dltC.
- D-Alanine + alpha-O-GlcNAcylated WTA => (Ala)1 (GlcNAc)2 (Gro)2 (ManNAc)1 (Rib-ol)1 (*)1 (P)3 (PP-Und)1. ATP + D-Alanine + alpha-O-GlcNAcylated WTA <=> AMP + Diphosphate + G13175 (R12871, EC 6.1.1.13). Catalysed by D-alanine--poly(phosphoribitol) ligase subunit 1: dltA; D-alanine transfer protein: dltD; D-alanine--poly(phosphoribitol) ligase subunit 2: dltC.
- D-Alanine + beta-O-GlcNAcylated WTA => (Ala)1 (GlcNAc)2 (Gro)2 (ManNAc)1 (Rib-ol)1 (*)1 (P)3 (PP-Und)1. ATP + D-Alanine + beta-O-GlcNAcylated WTA <=> AMP + Diphosphate + G13177 (R12873, EC 6.1.1.13). Catalysed by D-alanine--poly(phosphoribitol) ligase subunit 1: dltA; D-alanine transfer protein: dltD; D-alanine--poly(phosphoribitol) ligase subunit 2: dltC.
- D-Alanine + (GlcNAc)2 (Gro)2 (ManNAc)1 (Rib-ol)1 (*)1 (P)3 (PP-Und)1 => (Ala)1 (GlcNAc)2 (Gro)2 (ManNAc)1 (Rib-ol)1 (*)1 (P)3 (PP-Und)1. ATP + D-Alanine + G13178 <=> AMP + Diphosphate + G13179 (R12875, EC 6.1.1.13). Catalysed by D-alanine--poly(phosphoribitol) ligase subunit 1: dltA; D-alanine transfer protein: dltD; D-alanine--poly(phosphoribitol) ligase subunit 2: dltC.
- Phosphatidylglycerol + Glc2-DAG => GroP-Glc2DAG. Phosphatidylglycerol + Glc2-DAG <=> 1,2-Diacyl-sn-glycerol + GroP-Glc2DAG (R12900, EC 2.7.8.20). Catalysed by lipoteichoic acid synthase: QJV49_11710.
- Phosphatidylglycerol + GroP-Glc2DAG => Polyglycerolphosphate lipoteichoic acid. n Phosphatidylglycerol + GroP-Glc2DAG <=> n 1,2-Diacyl-sn-glycerol + Polyglycerolphosphate lipoteichoic acid (R12901). Catalysed by lipoteichoic acid synthase: QJV49_11710.
- Phosphatidylglycerol + GroP-Gal-Glc-DAG => Polyglycerolphosphate lipoteichoic acid. n Phosphatidylglycerol + GroP-Gal-Glc-DAG <=> n 1,2-Diacyl-sn-glycerol + Polyglycerolphosphate lipoteichoic acid (R12813). Catalysed by lipoteichoic acid synthase: QJV49_11710.

Name of this pathway: Teichoic acid biosynthesis - Lactococcus sp. NH2-7C
KEGG pathway lacn00552
Class: Metabolism > Glycan biosynthesis and metabolism
